Fatty acid biosynthesis in Chromobacterium violaceum ATCC 12472

Class: Lipid metabolism. Proteins placed by automatic annotation (unreviewed entries).

Member: enoyl-[acyl-carrier-protein] reductase (NADH) (EC 1.3.1.9). Genes: CV_3743 (Q7NRN7), fabI (CV_1583, Q7NXP3)
  a 2,3-saturated acyl-[ACP] + NAD(+) = a (2E)-enoyl-[ACP] + NADH + H(+) [RHEA:10240]
Member: 3-oxoacyl-[acyl-carrier-protein] reductase (EC 1.1.1.100). Genes: fabG1 (CV_3414, Q7MBE0)
  a (3R)-hydroxyacyl-[ACP] + NADP(+) = a 3-oxoacyl-[ACP] + NADPH + H(+) [RHEA:17397]
Member: beta-ketoacyl-[acyl-carrier-protein] synthase I (EC 2.3.1.41); beta-ketoacyl-[acyl-carrier-protein] synthase II (EC 2.3.1.179). Genes: fabF (CV_3412, Q7NSL0)
  a fatty acyl-[ACP] + malonyl-[ACP] + H(+) = a 3-oxoacyl-[ACP] + holo-[ACP] + CO2 [RHEA:22836]
  (9Z)-hexadecenoyl-[ACP] + malonyl-[ACP] + H(+) = 3-oxo-(11Z)-octadecenoyl-[ACP] + holo-[ACP] + CO2 [RHEA:55040]
Other members. Genes: acpP (CV_3413, Q7NSK9), accB (CV_0986, Q7NZD6)
